# Protein translocation > nucleus > nucleocytoplasmic transport > nuclear pore complex (NPC)

Organism: Salvia bowleyana
Source: MapMan bin assignment (PLAZA 5.0)

Protein translocation > nucleus > nucleocytoplasmic transport > nuclear pore complex (NPC) > outer ring (15):
- SalBow1G0987
- SalBow1G3663
- SalBow1G6937
- SalBow1G7588
- SalBow1G7939
- SalBow5G0986
- SalBow5G1255
- SalBow5G3148
- SalBow5G5111
- SalBow5G5560
- SalBow6G5043
- SalBow6G6502
- SalBow7G0967
- SalBow7G1588
- SalBow7G1889

Protein translocation > nucleus > nucleocytoplasmic transport > nuclear pore complex (NPC) > inner ring (3):
SalBow2G2685, SalBow5G3891, SalBow5G4162

Protein translocation > nucleus > nucleocytoplasmic transport > nuclear pore complex (NPC) > linker subcomplex (2):
SalBow1G6094 SalBow6G3234

Protein translocation > nucleus > nucleocytoplasmic transport > nuclear pore complex (NPC) > transmembrane ring (2):
SalBow5G2126, SalBow1G1005

Protein translocation > nucleus > nucleocytoplasmic transport > nuclear pore complex (NPC) > nuclear basket (5):
SalBow2G1612, SalBow6G0003, SalBow6G2443, SalBow6G6137, SalBow6G6809

Protein translocation > nucleus > nucleocytoplasmic transport > nuclear pore complex (NPC) > central subcomplex (5):
SalBow1G2757, SalBow1G5517, SalBow2G1418, SalBow2G2019, SalBow5G1215

Protein translocation > nucleus > nucleocytoplasmic transport > nuclear pore complex (NPC) > cytoplasmic filaments (2):
SalBow3G1183, SalBow3G2955

Identifier: 23.5.1.1
Parent bin: Protein translocation > nucleus > nucleocytoplasmic transport
Child terms with annotated genes: Protein translocation > nucleus > nucleocytoplasmic transport > nuclear pore complex (NPC) > outer ring (15); Protein translocation > nucleus > nucleocytoplasmic transport > nuclear pore complex (NPC) > inner ring (3); Protein translocation > nucleus > nucleocytoplasmic transport > nuclear pore complex (NPC) > linker subcomplex (2); Protein translocation > nucleus > nucleocytoplasmic transport > nuclear pore complex (NPC) > transmembrane ring (2); Protein translocation > nucleus > nucleocytoplasmic transport > nuclear pore complex (NPC) > nuclear basket (5); Protein translocation > nucleus > nucleocytoplasmic transport > nuclear pore complex (NPC) > central subcomplex (5); Protein translocation > nucleus > nucleocytoplasmic transport > nuclear pore complex (NPC) > cytoplasmic filaments (2)
